Organism: Lotus japonicus
Source: MapMan bin assignment (MapMan store resource 543)

Component NYC1 (1):
lotjagi2g1v0217300

Component NOL (1):
lotjagi3g1v0302700_lc

MapMan bin: Coenzyme metabolism > chlorophyll metabolism > chlorophyll catabolism > chlorophyll b reductase complex
Identifier: 7.13.2.4
Parent bin: Coenzyme metabolism > chlorophyll metabolism > chlorophyll catabolism
Child terms with annotated genes: Coenzyme metabolism > chlorophyll metabolism > chlorophyll catabolism > chlorophyll b reductase complex > component NYC1 (1); Coenzyme metabolism > chlorophyll metabolism > chlorophyll catabolism > chlorophyll b reductase complex > component NOL (1)
